# Virion - Flavivirus and Alphavirus - Lutra lutra (Eurasian river otter)
KEGG pathway llv03264
Organism: Lutra lutra (Eurasian river otter) (Eukaryotes > Animals > Mammals > Carnivora)
Projected from a reference pathway through KEGG orthologs, so not all of it need apply to this organism.
Class: Genetic Information Processing > Information processing in viruses

Genes
  TYRO3 (125105261): tyrosine-protein kinase receptor TYRO3 [K05116; EC 2.7.10.1]
  125085754: CD209 antigen-like protein E isoform X1 [K06563]
  PHB1 (125087645): prohibitin 1 [K17080]
  HAVCR1 (125100839): hepatitis A virus cellular receptor 1 homolog isoform X1 [K20413]
  MXRA8 (125097047): matrix remodeling-associated protein 8 isoform X1 [K24402]
